One subsystem of EMBL GEMs Altererythrobacter dongtanensis KCTC 22672, a genome-scale metabolic model of Altererythrobacter dongtanensis KCTC 22672: 6 reactions and 6 genes.
The model file names no subsystems; reactions are grouped by the subsystem or pathway that their identifiers have in BiGG, VMH, KEGG or MetaCyc, so a group may be only a fragment of its pathway.

reaction | equation | compartment | EC | gene rule | PMID
Lysine oxygenase | L-Lysine + O2 => CO2 + H+ + H2O + 5-Aminopentanamide | cytosol | 1.13.12.2 | - | -
APENTAMAH | H2O + 5-Aminopentanamide => 5-Aminopentanoate + Ammonia | cytosol | 3.5.1.30 | WP_067677681.1 | -
5-aminopentanoate:2-oxoglutarate aminotransferase | 2-Oxoglutarate + 5-Aminopentanoate <=> L-Glutamate + 5-Oxopentanoate | cytosol | 2.6.1.48 | - | -
Glutarate-semialdehyde:NAD+ oxidoreductase | H2O + NAD+ + 5-Oxopentanoate => 2 H+ + NADH + Glutarate | cytosol | 1.2.1.20 | WP_067674998.1 or WP_067676579.1 or WP_067682690.1 | -
Glutaryl-CoA synthetase | ATP + CoA + Glutarate => ADP + Phosphate + Glutaryl-CoA | cytosol | 6.2.1.6 | WP_067677542.1 | -
Glutaryl-CoA dehydrogenase (citosol) | FAD + H+ + Glutaryl-CoA => Crotonoyl-CoA + CO2 + FADH2 | cytosol | 1.3.99.7 | WP_067680554.1 | -

Genes: WP_067677681.1, WP_067677542.1, WP_067680554.1, WP_067674998.1, WP_067676579.1, WP_067682690.1

Subsystem: Lysine metabolism